Brucella abortus 87291
======================

Carbohydrate-active enzymes of this genome, by CAZy family (locus or protein name [GenBank protein]).
Taxonomy ID: 235
Lineage: cellular organisms; Bacteria; Pseudomonadati; Pseudomonadota; Alphaproteobacteria; Hyphomicrobiales; Brucellaceae; Brucella/Ochrobactrum group; Brucella; Brucella melitensis group
Glycoside Hydrolases (GH) in 18 proteins; GlycosylTransferases (GT) in 24 proteins; Carbohydrate Esterases (CE) in 3 proteins; Carbohydrate-Binding Modules (CBM) in 2 proteins

GH3
  NBV91_08635 (NagZ) [URS30150.1]
GH23
  NBV91_05965 [URS29681.1]
  NBV91_02185 [URS31033.1]
  NBV91_09735 [URS31746.1]
GH25
  NBV91_05945 [URS29677.1]
  NBV91_15745 [URS32038.1]
GH26
  NBV91_15470 [URS31989.1]
GH73
  NBV91_00175 [URS30681.1]
GH102
  NBV91_03030 [URS31189.1]
GH103
  NBV91_02355 [URS31063.1]
  NBV91_12535 [URS32436.1]
  NBV91_04200 [URS31400.1]
  NBV91_05940 [URS29676.1]
GH108
  NBV91_08130 [URS30070.1]
  NBV91_08745 [URS30170.1]
GHnc
  NBV91_12530 [URS32435.1]
  NBV91_11900 [URS32322.1]
  NBV91_07070 [URS29878.1]
GT2
  NBV91_12830 [URS32491.1]
  NBV91_12695 [URS32465.1]
  NBV91_15485 [URS31992.1]
  NBV91_11390 [URS30629.1]
  NBV91_08370 [URS30101.1]
GT4
  NBV91_10245 [URS30436.1]
  NBV91_08140 [URS30072.1]
  NBV91_05675 [URS31654.1]
  NBV91_09090 (fragment) [URS30232.1]
  NBV91_10300 [URS31754.1]
GT19
  NBV91_07320 (LpxB) [URS29926.1]
GT25
  NBV91_05220 [URS31573.1]
  NBV91_11270 [URS30609.1]
GT25+GT121
  NBV91_09875 [URS31749.1]
GT28
  NBV91_06020 (MurG) [URS29691.1]
GT30
  NBV91_13200 (WaaA) [URS32556.1]
GT32
  NBV91_07490 (fragment) [URS29959.1]
GT51
  NBV91_10035 [URS30398.1]
  NBV91_04425 (MtgA) [URS31439.1]
  NBV91_08460 [URS30118.1]
GT119
  NBV91_06015 (FtsW) [URS29690.1]
GTnc
  NBV91_10955 (fragment) [URS30553.1]
  NBV91_08145 [URS30073.1]
CE4
  NBV91_11150 (PuuE) [URS30587.1]
CE9
  NBV91_13735 (NagA) [URS32652.1]
CE11
  NBV91_06055 (LpxC) [URS29697.1]
CBM50
  NBV91_08590 [URS30141.1]
  NBV91_10720 [URS30510.1]